Organism: Carpinus fangiana
Source: MapMan bin assignment (PLAZA 5.0)

(MT) plus-end-tracking (7):
Cfa001593, Cfa004059, Cfa007318, Cfa012189, Cfa017508, Cfa018962, Cfa025839

Factor (3):
Cfa020080, Cfa013147, Cfa009283

Growth pause state regulator (1):
Cfa020384

Cortical (7):
Cfa004632, Cfa009143, Cfa000590, Cfa010698, Cfa015199, Cfa003294, Cfa003498

MapMan bin: Cytoskeleton organisation > microtubular network > microtubule dynamics
Identifier: 20.1.5
Parent bin: Cytoskeleton organisation > microtubular network
Child terms with annotated genes: Cytoskeleton organisation > microtubular network > microtubule dynamics > microtubule (MT) plus-end-tracking (7); Cytoskeleton organisation > microtubular network > microtubule dynamics > microtubule-stabilizing factor (WDL) (3); Cytoskeleton organisation > microtubular network > microtubule dynamics > microtubule growth pause state regulator (SPR2) (1); Cytoskeleton organisation > microtubular network > microtubule dynamics > cortical microtubule organisation (7)
